Lipid metabolism > phytosterol biosynthesis
Phyllostachys edulis, MapMan bin assignment (PLAZA 5.0)

Identifier: 5.5
Parent bin: Lipid metabolism
Child terms with annotated genes: Lipid metabolism > phytosterol biosynthesis > plant sterol pathway (26); Lipid metabolism > phytosterol biosynthesis > phytosterol C4-demethylation complex (24); Lipid metabolism > phytosterol biosynthesis > phytosterol glycosylation (3); Lipid metabolism > phytosterol biosynthesis > phytosterol esterification (10); Lipid metabolism > phytosterol biosynthesis > phytosterol homeostasis (2)

Lipid metabolism > phytosterol biosynthesis > plant sterol pathway (26):
PH02Gene02994, PH02Gene04139, PH02Gene06975, PH02Gene18035, PH02Gene23358, PH02Gene23695, PH02Gene28688, PH02Gene29777, PH02Gene31046, PH02Gene31973, PH02Gene31974, PH02Gene32201, PH02Gene32373, PH02Gene36303, PH02Gene37397, PH02Gene37842, PH02Gene39476, PH02Gene42730, PH02Gene42817, PH02Gene43256, PH02Gene45502, PH02Gene47043, PH02Gene47858, PH02Gene48078, PH02Gene49003,
PH02Gene50069

Lipid metabolism > phytosterol biosynthesis > phytosterol C4-demethylation complex (24):
- PH02Gene02989
- PH02Gene04429
- PH02Gene04432
- PH02Gene04716
- PH02Gene08726
- PH02Gene08727
- PH02Gene10489
- PH02Gene11148
- PH02Gene14089
- PH02Gene16255
- PH02Gene18014
- PH02Gene18285
- PH02Gene18713
- PH02Gene18717
- PH02Gene22726
- PH02Gene23794
- PH02Gene25940
- PH02Gene27365
- PH02Gene36508
- PH02Gene36509
- PH02Gene41283
- PH02Gene41466
- PH02Gene45676
- PH02Gene47486

Lipid metabolism > phytosterol biosynthesis > phytosterol glycosylation (3):
- PH02Gene20142
- PH02Gene32133
- PH02Gene22329

Lipid metabolism > phytosterol biosynthesis > phytosterol esterification (10):
PH02Gene00994, PH02Gene49804, PH02Gene34249, PH02Gene08700, PH02Gene04065, PH02Gene11308, PH02Gene30998, PH02Gene34248, PH02Gene38557, PH02Gene04061

Lipid metabolism > phytosterol biosynthesis > phytosterol homeostasis (2):
PH02Gene19409, PH02Gene28347
